# Vancomycin resistance - Sedimenticola thiotaurini
KEGG pathway seds01502
Organism: Sedimenticola thiotaurini (Prokaryotes > Bacteria > other Gammaproteobacteria > Sedimenticola)
Derived from the reference map by orthology, which does not show that the pathway is active here.
Class: Human Diseases > Drug resistance: antimicrobial

[Genes]
  AAY24_09415: D-alanine--D-alanine ligase [K01921; EC 6.3.2.4]
  alr (AAY24_03275): alanine racemase [K01775; EC 5.1.1.1]
  AAY24_09450: hypothetical protein [K01929; EC 6.3.2.10]
  AAY24_09445: phospho-N-acetylmuramoyl-pentapeptide-transferase [K01000; EC 2.7.8.13]
  murG (AAY24_09430): UDP-diphospho-muramoylpentapeptide beta-N-acetylglucosaminyltransferase [K02563; EC 2.4.1.227]
